Pathway: Methane metabolism - Streptomyces ferrugineus
KEGG pathway sfeu00680
Organism: Streptomyces ferrugineus (Prokaryotes > Bacteria > Actinomycetota > Streptomyces)
Projected from a reference pathway through KEGG orthologs, so not all of it need apply to this organism.
Only part of this genome's gene assignments is listed here.
Class: Metabolism > Energy metabolism

[Serine biosynthesis, glycerate-3P => serine (module M00020, complete in this genome)]
1. 3-Phospho-D-glycerate => 3-Phosphonooxypyruvate. 3-Phospho-D-glycerate + NAD+ <=> 3-Phosphonooxypyruvate + NADH + H+ (R01513, EC 1.1.1.95). Catalysed by D-3-phosphoglycerate dehydrogenase / 2-oxoglutarate reductase: IM697_07940, IM697_35700.
2. 3-Phosphonooxypyruvate => O-Phospho-L-serine. O-Phospho-L-serine + 2-Oxoglutarate <=> 3-Phosphonooxypyruvate + L-Glutamate (R04173, EC 2.6.1.52). Catalysed by phosphoserine aminotransferase: serC (IM697_03905).
3. O-Phospho-L-serine => L-Serine. O-Phospho-L-serine + H2O <=> L-Serine + Orthophosphate (R00582, EC 3.1.3.3). Catalysed by phosphoserine phosphatase: IM697_01320, serB (IM697_13295).

[Formaldehyde assimilation, ribulose monophosphate pathway (module M00345, partly present)]
1. D-Ribulose 5-phosphate + Formaldehyde => D-arabino-Hex-3-ulose 6-phosphate. Reaction R05338.
2. D-arabino-Hex-3-ulose 6-phosphate => D-Fructose 6-phosphate. Reaction R05339.
3. D-Fructose 6-phosphate => D-Fructose 1,6-bisphosphate. ATP + D-Fructose 6-phosphate <=> ADP + D-Fructose 1,6-bisphosphate (R00756, EC 2.7.1.11). Catalysed by ATP-dependent phosphofructokinase / diphosphate-dependent phosphofructokinase: IM697_11275, IM697_16965, IM697_26545, IM697_36190.
4. D-Fructose 1,6-bisphosphate <=> D-Glyceraldehyde 3-phosphate. D-Fructose 1,6-bisphosphate <=> Glycerone phosphate + D-Glyceraldehyde 3-phosphate (R01068, EC 4.1.2.13). Catalysed by fructose-bisphosphate aldolase, class II: IM697_19000, fbaA (IM697_43665).

[Further reactions]
- Glycine => L-Serine. 5,10-Methylenetetrahydrofolate + Glycine + H2O <=> Tetrahydrofolate + L-Serine (R00945, EC 2.1.2.1). Catalysed by glycine hydroxymethyltransferase: IM697_16430, IM697_30430, IM697_35950, IM697_36550, IM697_39730, IM697_42490.
- 2-Phospho-D-glycerate <=> Phosphoenolpyruvate. 2-Phospho-D-glycerate <=> Phosphoenolpyruvate + H2O (R00658, EC 4.2.1.11). Catalysed by enolase 1/2/3: eno (IM697_05490).
- Phosphoenolpyruvate => Oxaloacetate. Orthophosphate + Oxaloacetate <=> H2O + Phosphoenolpyruvate + CO2 (R00345, EC 4.1.1.31). Catalysed by phosphoenolpyruvate carboxylase: ppc (IM697_05295).
- Oxaloacetate => (S)-Malate. (S)-Malate + NAD+ <=> Oxaloacetate + NADH + H+ (R00342, EC 1.1.1.37). Catalysed by malate dehydrogenase: IM697_39915.
- 5,10-Methylenetetrahydromethanopterin => 5-Methyl-5,6,7,8-tetrahydromethanopterin. 5,10-Methylenetetrahydromethanopterin + Reduced coenzyme F420 <=> 5-Methyl-5,6,7,8-tetrahydromethanopterin + Coenzyme F420 (R04464, EC 1.5.98.2). Catalysed by 5,10-methylenetetrahydromethanopterin reductase: IM697_21740.
- Acetate <=> Acetyl phosphate. ATP + Acetate <=> ADP + Acetyl phosphate (R00315, EC 2.7.2.1). Catalysed by acetate kinase: IM697_36200.
- Acetyl phosphate <=> Acetyl-CoA. Acetyl-CoA + Orthophosphate <=> CoA + Acetyl phosphate (R00230, EC 2.3.1.8). Catalysed by phosphate acetyltransferase: pta (IM697_36195).
- Acetate <=> Acetyl-CoA. ATP + Acetate + CoA <=> AMP + Diphosphate + Acetyl-CoA (R00235, EC 6.2.1.1). Catalysed by acetyl-CoA synthetase: IM697_31700, acs (IM697_42815).
- 5-Amino-6-(1-D-ribitylamino)uracil => 5-Amino-5-(4-hydroxybenzyl)-6-(D-ribitylimino)-5,6-dihydrouracil. 5-Amino-6-(1-D-ribitylamino)uracil + L-Tyrosine + S-Adenosyl-L-methionine <=> 5-Amino-5-(4-hydroxybenzyl)-6-(D-ribitylimino)-5,6-dihydrouracil + Iminoglycine + L-Methionine + 5'-Deoxyadenosine (R12161, EC 2.5.1.147). Catalysed by FO synthase: IM697_04550.
- 5-Amino-5-(4-hydroxybenzyl)-6-(D-ribitylimino)-5,6-dihydrouracil => 7,8-Didemethyl-8-hydroxy-5-deazariboflavin. 5-Amino-5-(4-hydroxybenzyl)-6-(D-ribitylimino)-5,6-dihydrouracil + S-Adenosyl-L-methionine <=> 7,8-Didemethyl-8-hydroxy-5-deazariboflavin + Ammonia + L-Methionine + 5'-Deoxyadenosine (R12162, EC 4.3.1.32). Catalysed by FO synthase: IM697_04550.
- (2S)-Lactyl-2-diphospho-5'-guanosine + 7,8-Didemethyl-8-hydroxy-5-deazariboflavin => Coenzyme F420-0. 7,8-Didemethyl-8-hydroxy-5-deazariboflavin + (2S)-Lactyl-2-diphospho-5'-guanosine <=> Coenzyme F420-0 + GMP (R09398, EC 2.7.8.28). Catalysed by LPPG:FO 2-phospho-L-lactate transferase: IM697_05855.
- Coenzyme F420-0 => Coenzyme F420-1. Coenzyme F420-0 + GTP + L-Glutamate <=> Coenzyme F420-1 + GDP + Orthophosphate (R09399, EC 6.3.2.31). Catalysed by dehydro coenzyme F420 reductase / coenzyme F420-0:L-glutamate ligase / coenzyme F420-1:gamma-L-glutamate ligase: IM697_05850.
- Coenzyme F420-1 => Coenzyme F420. Coenzyme F420-1 + GTP + L-Glutamate <=> Coenzyme F420 + GDP + Orthophosphate (R09400, EC 6.3.2.34). Catalysed by dehydro coenzyme F420 reductase / coenzyme F420-0:L-glutamate ligase / coenzyme F420-1:gamma-L-glutamate ligase: IM697_05850.
- (2R)-3-Sulfolactate => 3-Sulfopyruvate. (2R)-3-Sulfolactate + NAD+ <=> 3-Sulfopyruvate + NADH + H+ (R07136, EC 1.1.1.37). Catalysed by malate dehydrogenase: IM697_39915.
- D-Fructose 1,6-bisphosphate => D-Fructose 6-phosphate. D-Fructose 1,6-bisphosphate + H2O <=> D-Fructose 6-phosphate + Orthophosphate (R00762, EC 3.1.3.11). Catalysed by fructose-1,6-bisphosphatase II: glpX (IM697_38570).
- L-Serine => 5,10-Methylenetetrahydromethanopterin. L-Serine + 5,6,7,8-Tetrahydromethanopterin <=> 5,10-Methylenetetrahydromethanopterin + Glycine + H2O (R09099, EC 2.1.2.1). Catalysed by glycine hydroxymethyltransferase: IM697_16430, IM697_30430, IM697_35950, IM697_36550, IM697_39730, IM697_42490.
- 2-Phospho-D-glycerate <=> 3-Phospho-D-glycerate (R01518, EC 5.4.2.11). Catalysed by 2,3-bisphosphoglycerate-dependent phosphoglycerate mutase: IM697_03210.
- Enolpyruvoyl-2-diphospho-5'-guanosine + 7,8-Didemethyl-8-hydroxy-5-deazariboflavin => Dehydro coenzyme F420-0. Enolpyruvoyl-2-diphospho-5'-guanosine + 7,8-Didemethyl-8-hydroxy-5-deazariboflavin <=> GMP + Dehydro coenzyme F420-0 (R12648, EC 2.7.8.28). Catalysed by LPPG:FO 2-phospho-L-lactate transferase: IM697_05855.
- Dehydro coenzyme F420-0 => Coenzyme F420-0. Coenzyme F420-0 + FMN <=> Dehydro coenzyme F420-0 + Reduced FMN (R12720, EC 1.3.8.17). Catalysed by dehydro coenzyme F420 reductase / coenzyme F420-0:L-glutamate ligase / coenzyme F420-1:gamma-L-glutamate ligase: IM697_05850.
- Acetyl-CoA => Pyruvate. 2 Reduced ferredoxin + Acetyl-CoA + CO2 + 2 H+ <=> 2 Oxidized ferredoxin + Pyruvate + CoA (R01196, EC 1.2.7.1). Catalysed by pyruvate ferredoxin oxidoreductase alpha subunit: porA (IM697_26475); pyruvate ferredoxin oxidoreductase beta subunit: IM697_26480; pyruvate ferredoxin oxidoreductase gamma subunit: IM697_26470.
- Formaldehyde => Formate. Formaldehyde + NAD+ + H2O <=> Formate + NADH + H+ (R00604, EC 1.2.1.46). Catalysed by glutathione-independent formaldehyde dehydrogenase: fdhA (IM697_12230).
- S-(Hydroxymethyl)glutathione => S-Formylglutathione. S-(Hydroxymethyl)glutathione + NAD+ <=> S-Formylglutathione + NADH + H+ (R06983, EC 1.1.1.284). Catalysed by S-(hydroxymethyl)glutathione dehydrogenase / alcohol dehydrogenase: IM697_10150, IM697_13935.

[Modules complete in this genome]
- Serine biosynthesis, glycerate-3P => serine (M00020)
